Steroid degradation - Desulfomonile tiedjei
KEGG pathway dti00984
Organism: Desulfomonile tiedjei (Prokaryotes > Bacteria > Thermodesulfobacteriota > Desulfomonile)
The steps and any description are KEGG's general ones. This genome's genes are matched to them by orthology.
Class: Metabolism > Xenobiotics biodegradation and metabolism

[Reactions]
  3-[(3aS,4S,5R,7aS)-5-Hydroxy-7a-methyl-1-oxooctahydro-1H-inden-4-yl]-3-oxopropanoyl-CoA => Acetyl-CoA + (3aS,4S,5R,7aS)-5-Hydroxy-7a-methyl-1-oxooctahydro-1H-indene-4-carboxyl-CoA. 3-[(3aS,4S,5R,7aS)-5-Hydroxy-7a-methyl-1-oxooctahydro-1H-inden-4-yl]-3-oxopropanoyl-CoA + CoA <=> (3aS,4S,5R,7aS)-5-Hydroxy-7a-methyl-1-oxooctahydro-1H-indene-4-carboxyl-CoA + Acetyl-CoA (R13479, EC 2.3.1.16). Catalysed by acetyl-CoA acyltransferase: Desti_0190, Desti_2138, Desti_2953.
  9-Carboxy-6-methyl-3,7-dioxononanoyl-CoA => Acetyl-CoA + 7-Carboxy-4-methyl-5-oxoheptanoyl-CoA. 9-Carboxy-6-methyl-3,7-dioxononanoyl-CoA + CoA <=> 7-Carboxy-4-methyl-5-oxoheptanoyl-CoA + Acetyl-CoA (R13483, EC 2.3.1.16). Catalysed by acetyl-CoA acyltransferase: Desti_0190, Desti_2138, Desti_2953.
  (25R)-3-Oxocholest-4-en-26-oyl-CoA <=> (25S)-3-Oxocholest-4-en-26-oyl-CoA (R13462, EC 5.1.99.4). Catalysed by alpha-methylacyl-CoA racemase: Desti_1575.
  3,24-Dioxocholest-4-en-26-oyl-CoA => Propanoyl-CoA + 3-Oxochol-4-en-24-oyl-CoA. 3,24-Dioxocholest-4-en-26-oyl-CoA + CoA <=> 3-Oxochol-4-en-24-oyl-CoA + Propanoyl-CoA (R13467, EC 2.3.1.16). Catalysed by acetyl-CoA acyltransferase: Desti_0190, Desti_2138, Desti_2953.
  3,22-Dioxochol-4-en-24-oyl-CoA => Acetyl-CoA + 3-Oxopregnene-20-carboxyl-CoA. 3,22-Dioxochol-4-en-24-oyl-CoA + CoA <=> 3-Oxopregnene-20-carboxyl-CoA + Acetyl-CoA (R13471, EC 2.3.1.16). Catalysed by acetyl-CoA acyltransferase: Desti_0190, Desti_2138, Desti_2953.
